# DNA replication - Thermococcus radiotolerans
KEGG pathway trl03030
Organism: Thermococcus radiotolerans (Prokaryotes > Archaea > Methanobacteriota > Thermococcus)
Derived from the reference map by orthology, which does not show that the pathway is active here.
Class: Genetic Information Processing > Replication and repair

A complex network of interacting proteins and enzymes is required for DNA replication. Generally, DNA replication follows a multistep enzymatic pathway. At the DNA replication fork, a DNA helicase (DnaB or MCM complex) precedes the DNA synthetic machinery and unwinds the duplex parental DNA in cooperation with the SSB or RPA. On the leading strand, replication occurs continuously in a 5 to 3 direction, whereas on the lagging strand, DNA replication occurs discontinuously by synthesis and joining of short Okazaki fragments. In prokaryotes, the leading strand replication apparatus consists of a DNA polymerase (pol III core), a sliding clamp (beta), and a clamp loader (gamma delta complex). The DNA primase (DnaG) is needed to form RNA primers. Normally, during replication of the lagging-strand DNA template, an RNA primer is removed either by an RNase H or by the 5 to 3 exonuclease activity of DNA pol I, and the DNA ligase joins the Okazaki fragments. In eukaryotes, three DNA polymerases (alpha, delta, and epsilon) have been identified. DNA primase forms a permanent complex with DNA polymerase alpha. PCNA and RFC function as a clamp and a clamp loader. FEN 1 and RNase H1 remove the RNA from the Okazaki fragments and DNA ligase I joins the DNA.

## Genes
- A3L10_04400: hypothetical protein [K02316; EC 2.7.7.101]
- A3L10_01980: ribonuclease HII [K03470; EC 3.1.26.4]
- A3L10_05935: DNA polymerase [K02319; EC 2.7.7.7]
- A3L10_08520: DNA polymerase II [K02323; EC 2.7.7.7]
- A3L10_08515: DNA polymerase II large subunit [K02322; EC 2.7.7.7]
- A3L10_05705: hypothetical protein [K10726; EC 5.6.2.3]
- A3L10_09305: DNA primase [K02683; EC 2.7.7.102]
- A3L10_09310: DNA primase [K18882]
- A3L10_01745: DNA polymerase sliding clamp [K04802]
- A3L10_07200: Replication factor C small subunit [K04801]
- A3L10_07195: replication protein C [K04800]
- A3L10_00345: flap structure-specific endonuclease [K04799; EC 3.1.-.-]
- A3L10_07920: DNA ligase [K10747; EC 6.5.1.1, 6.5.1.6, 6.5.1.7]
